# Amino acid metabolism > biosynthesis > glutamate family > histidine > phosphoribosyl-formimino-AICAR-phosphate isomerase

Organism: Ceratophyllum demersum
Source: MapMan bin assignment (PLAZA 5.0)

Genes assigned to this bin (2):
- CDE04G3206
- CDE07G1047

Identifier: 4.1.1.2.4
Parent bin: Amino acid metabolism > biosynthesis > glutamate family > histidine
